A KEGG organism pathway
Organism: Nitrosopumilus ureiphilus (Prokaryotes > Archaea > Nitrososphaerota > Nitrosopumilus)
Derived from the reference map by orthology, which does not show that the pathway is active here.

[Genes]
* C5F50_06885: anthranilate synthase component I [K01657; EC 4.1.3.27]
* C5F50_06890: aminodeoxychorismate/anthranilate synthase component II [K01658; EC 4.1.3.27]
* C5F50_08140: 3-hydroxy-5-phosphonooxypentane-2,4-dione thiolase [K08321; EC 2.3.1.245]
* C5F50_05640: branched-chain amino acid ABC transporter substrate-binding protein [K01999]
* C5F50_05625: branched-chain amino acid ABC transporter permease [K01997]
* C5F50_05620: branched-chain amino acid ABC transporter permease [K01998]
* C5F50_05630: ABC transporter ATP-binding protein [K01995]
* C5F50_05635: ABC transporter ATP-binding protein [K01996]
* C5F50_04590: ABC transporter substrate-binding protein [K02035]
* C5F50_05385: peptide ABC transporter permease [K02033]
* C5F50_05380: peptide ABC transporter permease [K02034]
* C5F50_08070: dipeptide/oligopeptide/nickel ABC transporter ATP-binding protein [K02031]
* C5F50_04785: oligopeptide ABC transporter ATP-binding protein [K02032]
* secY (C5F50_02855): preprotein translocase subunit SecY [K03076]
* ftsY (C5F50_02825): signal recognition particle-docking protein FtsY [K03110]
* C5F50_04010: signal recognition particle protein [K03106; EC 3.6.5.4]
* C5F50_01240: response regulator [K02490]

This pathway is Quorum sensing - Nitrosopumilus ureiphilus.
KEGG pathway nue02024
Class: Cellular Processes > Cellular community - prokaryotes

Quorum sensing (QS) is a regulatory system that allows bacteria to share information about cell density and adjust gene expression accordingly. All QS bacteria produce and release chemical signal molecules called autoinducers (AIs) that increase in concentration as a function of cell density. The most commonly studied AIs belong to one of the following three categories: acylated homoserine lactones, also referred to as AI-1, used by Gram-negative bacteria; peptide signals, used by Gram-positive bacteria; and AI-2, used by both Gram-negative and Gram-positive bacteria. QS can be divided into at least 4 steps: production of AIs by the bacterial cell; release of AIs, either actively or passively, into the surrounding environment; recognition of AIs by specific receptors; and leading to changes in gene regulation once they exceed a threshold concentration. The processes controlled by QS include virulence, competence, conjugation, antibiotic production, motility, sporulation, and biofilm formation.
